Chloroalkane and chloroalkene degradation - Paenibacillus baekrokdamisoli
KEGG pathway pbk00625
Organism: Paenibacillus baekrokdamisoli (Prokaryotes > Bacteria > Bacilli > Paenibacillus)
Projected from a reference pathway through KEGG orthologs, so not all of it need apply to this organism.
Class: Metabolism > Xenobiotics biodegradation and metabolism

Reactions:
Chloroacetic acid => Glycolate. Chloroacetic acid + H2O <=> Glycolate + Hydrochloric acid (R05287, EC 3.8.1.2). Catalysed by 2-haloacid dehalogenase: Back11_56610.
trans-3-Chloro-2-propene-1-ol => trans-3-Chloroallyl aldehyde. trans-3-Chloro-2-propene-1-ol + NAD+ <=> trans-3-Chloroallyl aldehyde + NADH + H+ (R05233, EC 1.1.1.1). Catalysed by acetaldehyde dehydrogenase / alcohol dehydrogenase: Back11_61890.
cis-3-Chloro-2-propene-1-ol => cis-3-Chloroallyl aldehyde. cis-3-Chloro-2-propene-1-ol + NAD+ <=> cis-3-Chloroallyl aldehyde + NADH + H+ (R05234, EC 1.1.1.1). Catalysed by acetaldehyde dehydrogenase / alcohol dehydrogenase: Back11_61890.
